Type X secretion system in Hirschia baltica ATCC 49814

Genome GCF_000023785.1 (Alphaproteobacteria); 1 of 6 orthologous groups present.

- ZliS, Type X secretion system component, combines lysozyme-like N-acetylmuramidase GH108 and peptidoglycan hydrolase domains (COG3926): HBAL_RS12005 (WP_015828213.1, 393 aa)
Not found in this genome: ChiW (COG6077), ChiX (COG6078), ChiY (COG6079), ChiZ (COG6080), LydA (COG6081)
